Organism: Capnocytophaga canis. Proteins placed by automatic annotation (unreviewed entries).

Sub-pathway: malonyl-CoA from acetyl-CoA
Step 1 of 1: biotin carboxylase (EC 6.3.4.14). Genes: accC (CCAND38_10052, A0A0B7IUK7)
  N(6)-biotinyl-L-lysyl-[protein] + hydrogencarbonate + ATP = N(6)-carboxybiotinyl-L-lysyl-[protein] + ADP + phosphate + H(+) [RHEA:13501]
Step 1 of 1: acetyl-CoA carboxytransferase (EC 2.1.3.15). Genes: accD (CCAND38_220006, A0A0B7I4L7), accA (CCAND38_850003, A0A0B7IQV1)
  N(6)-carboxybiotinyl-L-lysyl-[protein] + acetyl-CoA = N(6)-biotinyl-L-lysyl-[protein] + malonyl-CoA [RHEA:54728]

Pathway: malonyl-CoA biosynthesis (lipid metabolism) in Capnocytophaga canis.
